Organism: Streptacidiphilus jiangxiensis. Proteins placed by automatic annotation (unreviewed entries).

Other members. Genes: SAMN05414137_103294 (A0A1H7JHX4), SAMN05414137_10529 (A0A1H7LT77), SAMN05414137_109248 (A0A1H7QW62), SAMN05414137_14222 (A0A1H8ABL2), SAMN05414137_14225 (A0A1H8ABR7)

Pathway: glycosylphosphatidylinositol-anchor biosynthesis (glycolipid biosynthesis) in Streptacidiphilus jiangxiensis.
